Organism: Pseudocohnilembus persalinus. Proteins placed by automatic annotation (unreviewed entries).

Other members. Genes: PPERSA_03219 (A0A0V0QE96), PPERSA_09142 (A0A0V0QX23)

Pathway: protein neddylation (protein modification) in Pseudocohnilembus persalinus.
